Isopentenyl diphosphate biosynthesis via mevalonate pathway in Staphylococcus saccharolyticus

Class: Isoprenoid biosynthesis. Proteins placed by automatic annotation (unreviewed entries).

Other members. Genes: NCTC11807_02399 (A0A380H9T7), mvk (NCTC11807_02401, A0A380HBM0)
